Organism: Solitalea koreensis. Proteins placed by automatic annotation (unreviewed entries).

Sub-pathway: menaquinol from 1,4-dihydroxy-2-naphthoate
Step 2 of 2: demethylmenaquinone methyltransferase (EC 2.1.1.163). Genes: menG (SAMN06265350_10590, A0A521D0D0)
  a 2-demethylmenaquinol + S-adenosyl-L-methionine = a menaquinol + S-adenosyl-L-homocysteine + H(+) [RHEA:42640]

Not placed at a step:
Member: futalosine hydrolase (EC 3.2.2.26). Genes: mqnB (SAMN06265350_101530, A0A521AYT8)
  futalosine + H2O = dehypoxanthine futalosine + hypoxanthine [RHEA:25904]
Member: aminodeoxyfutalosine synthase (EC 2.5.1.120). Genes: mqnE (SAMN06265350_10275, A0A521BBW1)
  3-[(1-carboxyvinyl)-oxy]benzoate + S-adenosyl-L-methionine + H2O = 6-amino-6-deoxyfutalosine + hydrogencarbonate + L-methionine + H(+) [RHEA:33075]
Member: 5,8-dihydroxy-2-naphthoate synthase (EC 4.1.99.29). Genes: mqnD (SAMN06265350_101531, A0A521AZ08)
  cyclic dehypoxanthinylfutalosinate = 1,4-dihydroxy-6-naphthoate + dihydroxyacetone [RHEA:33087]
Member: chorismate dehydratase (EC 4.2.1.151). Genes: mqnA (SAMN06265350_10277, A0A521BBZ7)
  chorismate = 3-[(1-carboxyvinyl)-oxy]benzoate + H2O [RHEA:40051]

Pathway: menaquinone biosynthesis (quinol/quinone metabolism) in Solitalea koreensis.
